Organism: Silvanigrella paludirubra. Proteins placed by automatic annotation (unreviewed entries).

Member: D-glycero-beta-D-manno-heptose-7-phosphate kinase (EC 2.7.1.167); D-glycero-beta-D-manno-heptose 1-phosphate adenylyltransferase (EC 2.7.7.70). Genes: rfaE2 (GCL60_06445, A0A6N6VYG3)
  D-glycero-beta-D-manno-heptose 7-phosphate + ATP = D-glycero-beta-D-manno-heptose 1,7-bisphosphate + ADP + H(+) [RHEA:27473]
  D-glycero-beta-D-manno-heptose 1-phosphate + ATP + H(+) = ADP-D-glycero-beta-D-manno-heptose + diphosphate [RHEA:27465]
Member: lipid IVA 3-deoxy-D-manno-octulosonic acid transferase (EC 2.4.99.12). Genes: GCL60_08225 (A0A6N6VRU0)
  lipid IVA (E. coli) + CMP-3-deoxy-beta-D-manno-octulosonate = alpha-Kdo-(2->6)-lipid IVA (E. coli) + CMP + H(+) [RHEA:28066]

Pathway: LPS core biosynthesis (bacterial outer membrane biogenesis) in Silvanigrella paludirubra.
